Folate biosynthesis - Stenotrophomonas oahuensis
KEGG pathway sou00790
Organism: Stenotrophomonas oahuensis (Prokaryotes > Bacteria > other Gammaproteobacteria > Stenotrophomonas)
The steps and any description are KEGG's general ones. This genome's genes are matched to them by orthology.
Class: Metabolism > Metabolism of cofactors and vitamins

[Tetrahydrofolate biosynthesis, GTP => THF (module M00126, complete in this genome)]
Step 1: GTP => Formamidopyrimidine nucleoside triphosphate. GTP + H2O <=> Formamidopyrimidine nucleoside triphosphate (R00428, EC 3.5.4.16). Catalysed by GTP cyclohydrolase IA: folE (PDM29_06985).
Step 2: Formamidopyrimidine nucleoside triphosphate => 2,5-Diaminopyrimidine nucleoside triphosphate. Formamidopyrimidine nucleoside triphosphate + H2O <=> 2,5-Diaminopyrimidine nucleoside triphosphate + Formate (R05046, EC 3.5.4.16). Catalysed by GTP cyclohydrolase IA: folE.
Step 3: 2,5-Diaminopyrimidine nucleoside triphosphate <=> 2,5-Diamino-6-(5'-triphosphoryl-3',4'-trihydroxy-2'-oxopentyl)-amino-4-oxopyrimidine (R05048, EC 3.5.4.16). Catalysed by GTP cyclohydrolase IA: folE.
Step 4: 2,5-Diamino-6-(5'-triphosphoryl-3',4'-trihydroxy-2'-oxopentyl)-amino-4-oxopyrimidine => 7,8-Dihydroneopterin 3'-triphosphate. 7,8-Dihydroneopterin 3'-triphosphate + H2O <=> 2,5-Diamino-6-(5'-triphosphoryl-3',4'-trihydroxy-2'-oxopentyl)-amino-4-oxopyrimidine (R04639, EC 3.5.4.16). Catalysed by GTP cyclohydrolase IA: folE.
Step 5: 7,8-Dihydroneopterin 3'-triphosphate => Dihydroneopterin phosphate. Reaction R04638. No gene is listed for this step.
Step 6: Dihydroneopterin phosphate => 7,8-Dihydroneopterin. Reaction R04621. No gene is listed for this step.
- Alternative to steps 5-6: 7,8-Dihydroneopterin 3'-triphosphate => 7,8-Dihydroneopterin. 7,8-Dihydroneopterin 3'-triphosphate + 3 H2O <=> 7,8-Dihydroneopterin + 3 Orthophosphate (R04620, EC 3.1.3.1). Catalysed by alkaline phosphatase: PDM29_01215.
Step 7: 7,8-Dihydroneopterin => 6-(Hydroxymethyl)-7,8-dihydropterin. 7,8-Dihydroneopterin <=> Glycolaldehyde + 6-(Hydroxymethyl)-7,8-dihydropterin (R03504, EC 4.1.2.25). Catalysed by 7,8-dihydroneopterin aldolase/epimerase/oxygenase: folB (PDM29_09335).
Step 8: 6-(Hydroxymethyl)-7,8-dihydropterin => 6-Hydroxymethyl-7,8-dihydropterin diphosphate. ATP + 6-(Hydroxymethyl)-7,8-dihydropterin <=> AMP + 6-Hydroxymethyl-7,8-dihydropterin diphosphate (R03503, EC 2.7.6.3). Catalysed by 2-amino-4-hydroxy-6-hydroxymethyldihydropteridine diphosphokinase: folK (PDM29_04010), folK (PDM29_14985).
Step 9: From the product of step 7: 6-(Hydroxymethyl)-7,8-dihydropterin => Dihydropteroate. 6-(Hydroxymethyl)-7,8-dihydropterin + 4-Aminobenzoate <=> Dihydropteroate + H2O (R03066, EC 2.5.1.15). Catalysed by dihydropteroate synthase: folP (PDM29_14830).
Step 10: From the product of step 8: 6-Hydroxymethyl-7,8-dihydropterin diphosphate => Dihydropteroate. 6-Hydroxymethyl-7,8-dihydropterin diphosphate + 4-Aminobenzoate <=> Diphosphate + Dihydropteroate (R03067, EC 2.5.1.15). Catalysed by dihydropteroate synthase: folP.
Step 11: Dihydropteroate => Dihydrofolate. ATP + Dihydropteroate + L-Glutamate <=> ADP + Orthophosphate + Dihydrofolate (R02237, EC 6.3.2.12, 6.3.2.17). Catalysed by dihydrofolate synthase / folylpolyglutamate synthase: folC (PDM29_11750).
Step 12: Dihydrofolate <=> Tetrahydrofolate. Tetrahydrofolate + NAD+ <=> Dihydrofolate + NADH + H+ (R00936, EC 1.5.1.3). Catalysed by dihydrofolate reductase: PDM29_11070. Alternatively: Tetrahydrofolate + NADP+ <=> Dihydrofolate + NADPH + H+ (R00939, EC 1.5.1.3). Catalysed by dihydrofolate reductase: PDM29_11070.

[PreQ1 biosynthesis, GTP => 7-Aminomethyl-7-deazaguanine (module M00988, complete in this genome)]
Step 1: GTP => Formamidopyrimidine nucleoside triphosphate. Reaction R00428 (folE), as in step 1 of module M00126.
Step 2: Formamidopyrimidine nucleoside triphosphate => 2,5-Diaminopyrimidine nucleoside triphosphate. Reaction R05046 (folE), as in step 2 of module M00126.
Step 3: 2,5-Diaminopyrimidine nucleoside triphosphate => 2,5-Diamino-6-(5'-triphosphoryl-3',4'-trihydroxy-2'-oxopentyl)-amino-4-oxopyrimidine. Reaction R05048 (folE), as in step 3 of module M00126.
Step 4: 2,5-Diamino-6-(5'-triphosphoryl-3',4'-trihydroxy-2'-oxopentyl)-amino-4-oxopyrimidine => 7,8-Dihydroneopterin 3'-triphosphate. Reaction R04639 (folE), as in step 4 of module M00126.
Step 5: 7,8-Dihydroneopterin 3'-triphosphate => 6-Carboxy-5,6,7,8-tetrahydropterin. 7,8-Dihydroneopterin 3'-triphosphate + H2O <=> 6-Carboxy-5,6,7,8-tetrahydropterin + Acetaldehyde + Triphosphate (R09959, EC 4.1.2.50). Catalysed by 6-pyruvoyltetrahydropterin/6-carboxytetrahydropterin synthase: queD (PDM29_10165).
Step 6: 6-Carboxy-5,6,7,8-tetrahydropterin => 7-Carboxy-7-carbaguanine. 6-Carboxy-5,6,7,8-tetrahydropterin <=> 7-Carboxy-7-carbaguanine + Ammonia (R10002, EC 4.3.99.3). Catalysed by 7-carboxy-7-deazaguanine synthase: queE (PDM29_02435).
Step 7: 7-Carboxy-7-carbaguanine => 7-Cyano-7-carbaguanine. 2 ATP + Ammonia + 7-Carboxy-7-carbaguanine <=> 2 AMP + 2 Diphosphate + 7-Cyano-7-carbaguanine (R09978, EC 6.3.4.20). Catalysed by 7-cyano-7-deazaguanine synthase: queC (PDM29_02430).
Step 8: 7-Cyano-7-carbaguanine => 7-Aminomethyl-7-carbaguanine. 7-Aminomethyl-7-carbaguanine + 2 NADP+ <=> 7-Cyano-7-carbaguanine + 2 NADPH + 2 H+ (R07605, EC 1.7.1.13). Catalysed by 7-cyano-7-deazaguanine reductase: queF (PDM29_05250).

[Further reactions]
- GTP => 2,5-Diamino-6-(5-phospho-D-ribosylamino)pyrimidin-4(3H)-one. GTP + 4 H2O <=> Formate + 2,5-Diamino-6-(5-phospho-D-ribosylamino)pyrimidin-4(3H)-one + 2 Orthophosphate (R00425, EC 3.5.4.25). Catalysed by GTP cyclohydrolase II: ribA (PDM29_04605); 3,4-dihydroxy 2-butanone 4-phosphate synthase / GTP cyclohydrolase II: ribB (PDM29_10665).
- 7,8-Dihydroneopterin 3'-triphosphate => 6-Pyruvoyltetrahydropterin. 7,8-Dihydroneopterin 3'-triphosphate <=> 6-Pyruvoyltetrahydropterin + Triphosphate (R04286, EC 4.2.3.12). Catalysed by 6-pyruvoyltetrahydropterin/6-carboxytetrahydropterin synthase: queD.
- GTP => (8S)-3',8-Cyclo-7,8-dihydroguanosine 5'-triphosphate. GTP + S-Adenosyl-L-methionine + Reduced acceptor <=> (8S)-3',8-Cyclo-7,8-dihydroguanosine 5'-triphosphate + 5'-Deoxyadenosine + L-Methionine + Acceptor (R09394, EC 4.1.99.22). Catalysed by GTP 3',8-cyclase: moaA (PDM29_17785).
- (8S)-3',8-Cyclo-7,8-dihydroguanosine 5'-triphosphate => Precursor Z. (8S)-3',8-Cyclo-7,8-dihydroguanosine 5'-triphosphate + H2O <=> Precursor Z + Diphosphate (R11372, EC 4.6.1.17). Catalysed by cyclic pyranopterin monophosphate synthase: moaC (PDM29_17790).
- Adenylated molybdopterin => Molybdoenzyme molybdenum cofactor. Adenylated molybdopterin + Molybdate <=> Molybdoenzyme molybdenum cofactor + AMP + H2O (R09735, EC 2.10.1.1). Catalysed by molybdopterin molybdotransferase: PDM29_17780, PDM29_18165.
- 7,8-Dihydroneopterin => 7,8-Dihydroxanthopterin. 7,8-Dihydroneopterin + Oxygen <=> 7,8-Dihydroxanthopterin + Formate + Glycolaldehyde (R11037, EC 1.13.11.81). Catalysed by 7,8-dihydroneopterin aldolase/epimerase/oxygenase: folB.
- 7,8-Dihydroneopterin <=> 7,8-Dihydromonapterin (R11073, EC 5.1.99.8). Catalysed by 7,8-dihydroneopterin aldolase/epimerase/oxygenase: folB.
- Dihydrofolate <=> Folate. Dihydrofolate + NAD+ <=> Folate + NADH + H+ (R02235, EC 1.5.1.3). Catalysed by dihydrofolate reductase: PDM29_11070.
- Folate => Tetrahydrofolate. Tetrahydrofolate + 2 NAD+ <=> Folate + 2 NADH + 2 H+ (R00937, EC 1.5.1.3). Catalysed by dihydrofolate reductase: PDM29_11070.
- Tetrahydrofolate <=> THF-L-glutamate. ATP + Tetrahydrofolate + L-Glutamate <=> ADP + Orthophosphate + THF-L-glutamate (R00942, EC 6.3.2.17). Catalysed by dihydrofolate synthase / folylpolyglutamate synthase: folC.
- Folate => Tetrahydrofolate. Tetrahydrofolate + 2 NADP+ <=> Folate + 2 NADPH + 2 H+ (R00940, EC 1.5.1.3). Catalysed by dihydrofolate reductase: PDM29_11070.
- Dihydrofolate <=> Folate. Dihydrofolate + NADP+ <=> Folate + NADPH + H+ (R02236, EC 1.5.1.3). Catalysed by dihydrofolate reductase: PDM29_11070.
- Tetrahydrobiopterin => 4a-Hydroxytetrahydrobiopterin. L-Phenylalanine + Tetrahydrobiopterin + Oxygen <=> L-Tyrosine + 4a-Hydroxytetrahydrobiopterin (R07211, EC 1.14.16.1). Catalysed by phenylalanine-4-hydroxylase: phhA (PDM29_07420).
- 4a-Hydroxytetrahydrobiopterin => Dihydrobiopterin. 4a-Hydroxytetrahydrobiopterin <=> Dihydrobiopterin + H2O (R04734, EC 4.2.1.96). Catalysed by 4a-hydroxytetrahydrobiopterin dehydratase: PDM29_20455.
- 7,8-Dihydrobiopterin => Tetrahydrobiopterin. Tetrahydrobiopterin + NADP+ <=> 7,8-Dihydrobiopterin + NADPH + H+ (R11765, EC 1.5.1.3, 1.5.1.33). Catalysed by dihydrofolate reductase: PDM29_11070; pteridine reductase: PDM29_04005.
- Molybdoenzyme molybdenum cofactor => Guanylyl molybdenum cofactor. Molybdoenzyme molybdenum cofactor + GTP <=> Guanylyl molybdenum cofactor + Diphosphate (R11581, EC 2.7.7.77). Catalysed by molybdenum cofactor guanylyltransferase: PDM29_17795.
- Molybdoenzyme molybdenum cofactor => Cytidylyl molybdenum cofactor. Molybdoenzyme molybdenum cofactor + CTP <=> Cytidylyl molybdenum cofactor + Diphosphate (R11582, EC 2.7.7.76). Catalysed by molybdenum cofactor cytidylyltransferase: PDM29_17830.
- Biopterin => Tetrahydrobiopterin. Tetrahydrobiopterin + 2 NADP+ <=> Biopterin + 2 NADPH + 2 H+ (R01812, EC 1.5.1.33). Catalysed by pteridine reductase: PDM29_04005.
- Biopterin => 7,8-Dihydrobiopterin. 7,8-Dihydrobiopterin + NADP+ <=> Biopterin + NADPH + H+ (R12644, EC 1.5.1.33). Catalysed by pteridine reductase: PDM29_04005.
- Chorismate => 4-Amino-4-deoxychorismate. Chorismate + 2 L-Glutamine + H2O <=> 4-Amino-4-deoxychorismate + 2 L-Glutamate + Ammonia (R12939, EC 2.6.1.123). Catalysed by 4-amino-4-deoxychorismate synthase (2-amino-4-deoxychorismate-forming) component I: PDM29_12110.
- THF-polyglutamate <=> THF-polyglutamate. ATP + THF-polyglutamate(n) + L-Glutamate <=> ADP + Orthophosphate + THF-polyglutamate(n+1) (R04241, EC 6.3.2.17). Catalysed by dihydrofolate synthase / folylpolyglutamate synthase: folC.

[Modules complete in this genome]
- Tetrahydrofolate biosynthesis, GTP => THF (M00126)
- PreQ1 biosynthesis, GTP => 7-Aminomethyl-7-deazaguanine (M00988)
